A KEGG organism pathway
Organism: Lentzea sp. JNUCC 0626 (Prokaryotes > Bacteria > Actinomycetota > Lentzea)
Projected from a reference pathway through KEGG orthologs, so not all of it need apply to this organism.
Only part of this genome's gene assignments is listed here.

## Reactions
5-Amino-6-(1-D-ribitylamino)uracil => 5-Amino-5-(4-hydroxybenzyl)-6-(D-ribitylimino)-5,6-dihydrouracil. 5-Amino-6-(1-D-ribitylamino)uracil + L-Tyrosine + S-Adenosyl-L-methionine <=> 5-Amino-5-(4-hydroxybenzyl)-6-(D-ribitylimino)-5,6-dihydrouracil + Iminoglycine + L-Methionine + 5'-Deoxyadenosine (R12161, EC 2.5.1.147). Catalysed by FO synthase: JNUCC0626_37770.
5-Amino-5-(4-hydroxybenzyl)-6-(D-ribitylimino)-5,6-dihydrouracil => 7,8-Didemethyl-8-hydroxy-5-deazariboflavin. 5-Amino-5-(4-hydroxybenzyl)-6-(D-ribitylimino)-5,6-dihydrouracil + S-Adenosyl-L-methionine <=> 7,8-Didemethyl-8-hydroxy-5-deazariboflavin + Ammonia + L-Methionine + 5'-Deoxyadenosine (R12162, EC 4.3.1.32). Catalysed by FO synthase: JNUCC0626_37770.
(2S)-Lactyl-2-diphospho-5'-guanosine + 7,8-Didemethyl-8-hydroxy-5-deazariboflavin => Coenzyme F420-0. 7,8-Didemethyl-8-hydroxy-5-deazariboflavin + (2S)-Lactyl-2-diphospho-5'-guanosine <=> Coenzyme F420-0 + GMP (R09398, EC 2.7.8.28). Catalysed by LPPG:FO 2-phospho-L-lactate transferase: cofD (JNUCC0626_38515).
D-Fructose 1,6-bisphosphate => D-Fructose 6-phosphate. D-Fructose 1,6-bisphosphate + H2O <=> D-Fructose 6-phosphate + Orthophosphate (R00762, EC 3.1.3.11). Catalysed by fructose-1,6-bisphosphatase II: glpX (JNUCC0626_28730).
O-Phospho-L-serine => L-Serine. O-Phospho-L-serine + H2O <=> L-Serine + Orthophosphate (R00582, EC 3.1.3.3). Catalysed by phosphoserine phosphatase: serB (JNUCC0626_26320).
Enolpyruvoyl-2-diphospho-5'-guanosine + 7,8-Didemethyl-8-hydroxy-5-deazariboflavin => Dehydro coenzyme F420-0. Enolpyruvoyl-2-diphospho-5'-guanosine + 7,8-Didemethyl-8-hydroxy-5-deazariboflavin <=> GMP + Dehydro coenzyme F420-0 (R12648, EC 2.7.8.28). Catalysed by LPPG:FO 2-phospho-L-lactate transferase: cofD.

This pathway is Methane metabolism - Lentzea sp. JNUCC 0626.
KEGG pathway lent00680
Class: Metabolism > Energy metabolism

Methane is metabolized principally by methanotrophs and methanogens in the global carbon cycle. Methanotrophs consume methane as the only source of carbon, while methanogens produce methane as a metabolic byproduct. Methylotrophs, which are microorganisms that can obtain energy for growth by oxidizing one-carbon compounds, such as methanol and methane, are situated between methanotrophs and methanogens. Methanogens can obtain energy for growth by converting a limited number of substrates to methane under anaerobic conditions. Three types of methanogenic pathways are known: CO2 to methane, methanol to methane, and acetate to methane. Methanogens use 2-mercaptoethanesulfonate (CoM; coenzyme M) as the terminal methyl carrier in methanogenesis and have four enzymes for CoM biosynthesis. Coenzyme B-Coenzyme M heterodisulfide reductase (Hdr), requiring for the final reaction steps of methanogenic pathway, is divided into two types: cytoplasmic HdrABC in most methanogens and membrane-bound HdrED in Methanosarcina species. In methanotrophs and methyltrophs methane is oxidized to form formaldehyde, which is at the diverging point for further oxidation to CO2 for energy source and assimilation for biosynthesis. There are three pathways that convert formaldehyde to C2 or C3 compounds: serine pathway, ribulose monophosphate pathway, and xylulose monophosphate pathway. The first two pathways are found in prokaryotes and the third is found in yeast. As a special case of methylotrophs, various amines can be used as carbon sources in trimethylamine metabolism.
